# Protein homeostasis > ubiquitin-proteasome system > ubiquitin-fold protein conjugation > RUB/NEDD8 conjugation (neddylation) > RUB activating E1 heterodimer > large component ECR1

Organism: Solanum lycopersicum
Source: MapMan bin assignment (PLAZA 5.0)

Genes assigned to this bin (1):
- LOC101252115 (NEDD8-activating enzyme E1 catalytic subunit)

Identifier: 19.2.2.3.2.1
Parent bin: Protein homeostasis > ubiquitin-proteasome system > ubiquitin-fold protein conjugation > RUB/NEDD8 conjugation (neddylation) > RUB activating E1 heterodimer
